Carbohydrate metabolism > starch metabolism > degradation > hydrolysis and phosphorolysis > starch-debranching activities
Physcomitrium patens, MapMan bin assignment (PLAZA 5.0)

Identifier: 3.2.3.3.2
Parent bin: Carbohydrate metabolism > starch metabolism > degradation > hydrolysis and phosphorolysis
Child terms with annotated genes: Carbohydrate metabolism > starch metabolism > degradation > hydrolysis and phosphorolysis > starch-debranching activities > isoamylase (ISA3) (1); Carbohydrate metabolism > starch metabolism > degradation > hydrolysis and phosphorolysis > starch-debranching activities > pullulanase (PU1) (1)

Carbohydrate metabolism > starch metabolism > degradation > hydrolysis and phosphorolysis > starch-debranching activities > isoamylase (ISA3) (1):
LOC112280606

Carbohydrate metabolism > starch metabolism > degradation > hydrolysis and phosphorolysis > starch-debranching activities > pullulanase (PU1) (1):
- LOC112290645 (pullulanase 1, chloroplastic)
